Vesicle trafficking > exocytic trafficking > secretory vesicle trafficking > ECHIDNA-YIP trafficking complex > component YIP5
Physcomitrium patens, MapMan bin assignment (PLAZA 5.0)

Identifier: 22.5.3.2.3
Parent bin: Vesicle trafficking > exocytic trafficking > secretory vesicle trafficking > ECHIDNA-YIP trafficking complex

Genes assigned to this bin (3):
- LOC112281837 (uncharacterized LOC112281837)
- Pp3c1_31750
- Pp3c1_31760
